Pathway: Chagas disease - Galeopterus variegatus (Sunda flying lemur)
KEGG pathway gvr05142
Organism: Galeopterus variegatus (Sunda flying lemur) (Eukaryotes > Animals > Mammals > Dermoptera)
Derived from the reference map by orthology, which does not show that the pathway is active here.
Class: Human Diseases > Infectious disease: parasitic

## Interactions and regulation (reference wiring, genes placed by orthology)
* Key: -> activation, -| inhibition, => induced expression, =| repressed expression, --- binding, -+- dissociation, ..> indirect effect, -/- lost interaction, ... state change.
* TLR4 -> TICAM1 (indirect effect)
* TICAM1 => 103584029 [IFNB]/103609847 [IFNB]/103609850 [IFNB]; CCL5; 103592069 [CCL2]/103592070 [CCL2] (indirect effect)
* 103605815 [IFNG]/103609732 [IFNG] -> IFNGR1/IFNGR2
* IFNGR1/IFNGR2 -> NOS2 (indirect effect)
* TNF -> TNFRSF1A
* TNFRSF1A -> NOS2 (indirect effect)
* 103590434 [TLR6] -> MYD88
* MYD88 -> IRAK1/IRAK4
* MYD88 -> NOS2 (indirect effect)
* IRAK1/IRAK4 -> TRAF6
* TRAF6 -> MAP2K4; IKBKG/CHUK/IKBKB (indirect effect)
* TRAF6 -> MAPK1/MAPK3; MAPK12 group (MAPK12, MAPK11, MAPK13, MAPK14) (phosphorylation, indirect effect)
* MAP2K4 -> MAPK8 group (MAPK8, MAPK9, 103582610 [JNK], 103603521 [JNK]) (phosphorylation)
* MAPK8 group -> FOS/JUN (phosphorylation)
* FOS/JUN => 103584029 [IFNB]/103609847 [IFNB]/103609850 [IFNB]; CCL5; 103592069 [CCL2]/103592070 [CCL2]; TNF; IL12A/IL12B; IL6; CXCL8; 103586755 [CCL3]/103586756 [CCL3]
* MAPK12 group -> FOS/JUN
* MAPK12 group -> PPP2R1A group (PPP2R1A, PPP2R1B, PPP2R2A, PPP2R2C, PPP2CA, PPP2CB, 103587579 [PPP2R2], 103594915 [PPP2R2], 103598404 [PPP2R2]) (indirect effect)
* PPP2R1A group -| IRAK1/IRAK4 (dephosphorylation)
* MAPK1/MAPK3 -> FOS/JUN
* IKBKG/CHUK/IKBKB phosphorylates NFKBIA
* NFKBIA -+- NFKB1/RELA
* NFKB1/RELA -> PPP2R1A group
* NFKB1/RELA => IL1B
* 103590348 [TLR9] -> MYD88
* CALR/103596637 [CALR] -| C1QA/C1QB/C1QC
* IL10 -| NOS2 (indirect effect)
* TGFB2 group (TGFB2, TGFB3, 103599185 [TGFB1], 103599191 [TGFB1]) -| NOS2 (indirect effect)
* ACE -| KNG1
* KNG1 -> BDKRB2
* BDKRB2 -> GNAQ group (GNAQ, GNA15, 103604359 [GNA11], 103582357 [GNA14])
* GNAQ group -> PLCB3 group (PLCB3, PLCB1, PLCB4, 103588545 [PLCB], 103591300 [PLCB]) (indirect effect)
* GNAI3 group (GNAI3, GNAI1, GNAI2, GNAO1) -> PLCB3 group (indirect effect)
* GNAS/GNAL/103608866 [GNAS] -> ADCY1 (indirect effect)
* PIK3R3 group (PIK3R3, PIK3R2, PIK3R1, PIK3CD, PIK3CA, PIK3CB) -> AKT3 group (AKT3, AKT1, AKT2, 103605698 [AKT]) via Phosphatidylinositol-3,4,5-trisphosphate
* FASLG -> FAS
* FAS -> FADD
* FADD -> CASP8
* FADD --- CFLAR
* CFLAR -| CASP8
* TNFRSF1A -> FADD (indirect effect)
* the complex of TGFBR1 + TGFBR2 -> SMAD2 (phosphorylation)
* SMAD2 => SERPINE1
* FAS -> CASP8 (indirect effect)
* CASP8 -> NFKBIA (indirect effect)
* NFKB1/RELA => IL2
* the complex of 103582933 [TRAV]/103604227 [TRAV]/103605353 [TRBV] + CD3D group (CD3D, CD3E, CD3G, CD247) -> CASP8 (indirect effect)

## Genes
* PIK3CD (103586572): phosphatidylinositol 4,5-bisphosphate 3-kinase catalytic subunit delta isoform isoform X1 [K00922; EC 2.7.1.153]
* PIK3CA (103586784): phosphatidylinositol 4,5-bisphosphate 3-kinase catalytic subunit alpha isoform [K00922; EC 2.7.1.153]
* PIK3CB (103587883): phosphatidylinositol 4,5-bisphosphate 3-kinase catalytic subunit beta isoform [K00922; EC 2.7.1.153]
* ACE (103589236): angiotensin-converting enzyme [K01283; EC 3.4.15.1]
* FADD (103605154): FAS-associated death domain protein [K02373]
* NFKB1 (103597025): nuclear factor NF-kappa-B p105 subunit [K02580]
* PIK3R3 (103585463): LOW QUALITY PROTEIN: phosphatidylinositol 3-kinase regulatory subunit gamma [K02649]
* PIK3R2 (103593683): phosphatidylinositol 3-kinase regulatory subunit beta [K02649]
* PIK3R1 (103608454): phosphatidylinositol 3-kinase regulatory subunit alpha isoform X1 [K02649]
* TNF (103592383): tumor necrosis factor [K03156]
* TNFRSF1A (103605365): tumor necrosis factor receptor superfamily member 1A [K03158]
* TRAF6 (103601167): TNF receptor-associated factor 6 [K03175; EC 2.3.2.27]
* PPP2R1A (103592045): serine/threonine-protein phosphatase 2A 65 kDa regulatory subunit A alpha isoform [K03456]
* PPP2R1B (103594406): serine/threonine-protein phosphatase 2A 65 kDa regulatory subunit A beta isoform isoform X1 [K03456]
* KNG1 (103598676): kininogen-1 isoform X1 [K03898]
* BDKRB2 (103610748): B2 bradykinin receptor [K03916]
* SERPINE1 (103604901): plasminogen activator inhibitor 1 isoform X1 [K03982]
* C1QA (103590492): complement C1q subcomponent subunit A [K03986]
* C1QB (103590523): complement C1q subcomponent subunit B [K03987]
* C1QC (103590497): complement C1q subcomponent subunit C [K03988]
* C3 (103599528): complement C3 [K03990]
* 103587579: serine/threonine-protein phosphatase 2A 55 kDa regulatory subunit B beta isoform-like [K04354]
* PPP2R2A (103592750): serine/threonine-protein phosphatase 2A 55 kDa regulatory subunit B alpha isoform [K04354]
* 103594915: LOW QUALITY PROTEIN: serine/threonine-protein phosphatase 2A 55 kDa regulatory subunit B beta isoform-like [K04354]
* PPP2R2C (103596789): protein phosphatase 2, regulatory subunit B, gamma [K04354]
* 103598404: LOW QUALITY PROTEIN: serine/threonine-protein phosphatase 2A 55 kDa regulatory subunit B delta isoform-like [K04354]
* MAPK1 (103592192): mitogen-activated protein kinase 1 [K04371; EC 2.7.11.24]
* MAPK3 (103600324): mitogen-activated protein kinase 3 [K04371; EC 2.7.11.24]
* FOS (103605891): proto-oncogene c-Fos [K04379]
* PPP2CA (103592396): serine/threonine-protein phosphatase 2A catalytic subunit alpha isoform [K04382; EC 3.1.3.16]
* PPP2CB (103606724): serine/threonine-protein phosphatase 2A catalytic subunit beta isoform [K04382; EC 3.1.3.16]
* TGFBR2 (103591905): TGF-beta receptor type-2 isoform X1 [K04388; EC 2.7.11.30]
* FASLG (103605950): tumor necrosis factor ligand superfamily member 6 [K04389]
* FAS (103607184): tumor necrosis factor receptor superfamily member 6 [K04390]
* CASP8 (103597790): caspase-8 [K04398; EC 3.4.22.61]
* MAP2K4 (103600274): dual specificity mitogen-activated protein kinase kinase 4 [K04430; EC 2.7.12.2]
* 103582610: mitogen-activated protein kinase 9-like isoform X1 [K04440; EC 2.7.11.24]
* MAPK8 (103585627): mitogen-activated protein kinase 8 [K04440; EC 2.7.11.24]
* 103603521: mitogen-activated protein kinase 10 [K04440; EC 2.7.11.24]
* MAPK9 (103606635): mitogen-activated protein kinase 9 isoform X1 [K04440; EC 2.7.11.24]
* MAPK12 (103587477): mitogen-activated protein kinase 12 isoform X1 [K04441; EC 2.7.11.24]
* MAPK11 (103587478): mitogen-activated protein kinase 11 isoform X1 [K04441; EC 2.7.11.24]
* MAPK13 (103607428): mitogen-activated protein kinase 13 isoform X1 [K04441; EC 2.7.11.24]
* MAPK14 (103607442): mitogen-activated protein kinase 14 isoform X1 [K04441; EC 2.7.11.24]
* JUN (103592390): transcription factor AP-1 [K04448]
* AKT3 (103590279): RAC-gamma serine/threonine-protein kinase [K04456; EC 2.7.11.1]
* AKT1 (103596384): RAC-alpha serine/threonine-protein kinase [K04456; EC 2.7.11.1]
* AKT2 (103598325): RAC-beta serine/threonine-protein kinase isoform X1 [K04456; EC 2.7.11.1]
* 103605698: RAC-gamma serine/threonine-protein kinase-like [K04456; EC 2.7.11.1]
* CHUK (103588798): inhibitor of nuclear factor kappa-B kinase subunit alpha [K04467; EC 2.7.11.10]
* SMAD2 (103595293): mothers against decapentaplegic homolog 2 [K04500]
* IL1B (103595825): interleukin-1 beta [K04519]
* GNAO1 (103590972): guanine nucleotide-binding protein G(o) subunit alpha isoform X1 [K04534]
* GNAI3 (103585560): guanine nucleotide-binding protein G(k) subunit alpha [K04630]
* GNAI1 (103588331): guanine nucleotide-binding protein G(i) subunit alpha-1 [K04630]
* GNAI2 (103593713): guanine nucleotide-binding protein G(i) subunit alpha-2 isoform X1 [K04630]
* GNAS (103608810): guanine nucleotide-binding protein G(s) subunit alpha isoforms XLas isoform X1 [K04632]
* 103608866: neuroendocrine secretory protein 55 [K04632]
* GNAL (103603516): guanine nucleotide-binding protein G(olf) subunit alpha [K04633]
* GNAQ (103587098): guanine nucleotide-binding protein G(q) subunit alpha [K04634]
* 103604359: guanine nucleotide-binding protein subunit alpha-11 [K04635]
* 103582357: guanine nucleotide-binding protein subunit alpha-14 [K04636]
* GNA15 (103608779): guanine nucleotide-binding protein subunit alpha-15 [K04637]
* TGFBR1 (103587310): TGF-beta receptor type-1 [K04674; EC 2.7.11.30]
* 103605815: interferon gamma [K04687]
* 103609732: interferon gamma [K04687]
* CFLAR (103608942): CASP8 and FADD-like apoptosis regulator isoform X1 [K04724]
* MYD88 (103602129): myeloid differentiation primary response protein MyD88 [K04729]
* IRAK1 (103595100): interleukin-1 receptor-associated kinase 1 [K04730; EC 2.7.11.1]
* IRAK4 (103595699): interleukin-1 receptor-associated kinase 4 [K04733; EC 2.7.11.1]
* NFKBIA (103591436): LOW QUALITY PROTEIN: NF-kappa-B inhibitor alpha [K04734]
* RELA (103595334): transcription factor p65 [K04735]
* IFNGR1 (103591435): interferon gamma receptor 1 [K05132]
* IFNGR2 (103585995): interferon gamma receptor 2 [K05133]
* IL6 (103585928): interleukin-6 [K05405]
* IL12A (103605130): LOW QUALITY PROTEIN: interleukin-12 subunit alpha [K05406]
* 103586755: C-C motif chemokine 3 [K05408]
* 103586756: C-C motif chemokine 3 [K05408]
* 103584029: interferon beta [K05415]
* 103609847: interferon beta [K05415]
* 103609850: interferon beta [K05415]
* IL12B (103607235): interleukin-12 subunit beta [K05425]
* IL2 (103593609): interleukin-2 [K05429]
* IL10 (103600438): interleukin-10 [K05443]
* TICAM1 (103603246): TIR domain-containing adapter molecule 1 [K05842]
* PLCB3 (103586228): 1-phosphatidylinositol 4,5-bisphosphate phosphodiesterase beta-3 [K05858; EC 3.1.4.11]
* 103588545: 1-phosphatidylinositol 4,5-bisphosphate phosphodiesterase beta-2-like [K05858; EC 3.1.4.11]
* 103591300: 1-phosphatidylinositol 4,5-bisphosphate phosphodiesterase beta-2 isoform X1 [K05858; EC 3.1.4.11]
* PLCB1 (103596484): LOW QUALITY PROTEIN: 1-phosphatidylinositol 4,5-bisphosphate phosphodiesterase beta-1 [K05858; EC 3.1.4.11]
* PLCB4 (103606378): 1-phosphatidylinositol 4,5-bisphosphate phosphodiesterase beta-4 [K05858; EC 3.1.4.11]
* CD3D (103592269): T-cell surface glycoprotein CD3 delta chain isoform X1 [K06450]
* CD3E (103592268): T-cell surface glycoprotein CD3 epsilon chain [K06451]
* CD3G (103592270): T-cell surface glycoprotein CD3 gamma chain [K06452]
* CD247 (103601908): T-cell surface glycoprotein CD3 zeta chain [K06453]
* IKBKB (103589266): inhibitor of nuclear factor kappa-B kinase subunit beta [K07209; EC 2.7.11.10]
* IKBKG (103604367): NF-kappa-B essential modulator [K07210]
* ADCY1 (103599611): adenylate cyclase type 1 [K08041; EC 4.6.1.1]
* CALR (103585635): calreticulin [K08057]
* 103596637: calreticulin-like [K08057]
* CXCL8 (103591379): interleukin-8 [K10030]
* TLR4 (103602848): toll-like receptor 4 isoform X1 [K10160]
* 103590348: toll-like receptor 9 [K10161]
* 103590434: toll-like receptor 6 [K10169]
* 103582933: T cell receptor alpha chain V region [K10784]
* 103604227: T cell receptor alpha chain V region [K10784]
* 103605353: T-cell receptor beta chain V region [K10785]
* CCL5 (103605525): C-C motif chemokine 5 [K12499]
* NOS2 (103604568): LOW QUALITY PROTEIN: nitric oxide synthase, inducible [K13241; EC 1.14.13.39]
* 103599185: transforming growth factor beta-1 [K13375]
* 103599191: transforming growth factor beta-1 [K13375]
* TGFB2 (103604625): transforming growth factor beta-2 isoform X1 [K13376]
* TGFB3 (103585960): transforming growth factor beta-3 [K13377]
* 103592069: C-C motif chemokine 2 [K14624]
* 103592070: C-C motif chemokine 2 [K14624]
